Multi-process regulation > circadian clock system > circadian clock regulator (TIC)
Eucalyptus grandis, MapMan bin assignment (PLAZA 5.0)

Identifier: 27.1.7
Parent bin: Multi-process regulation > circadian clock system

Genes assigned to this bin (1):
- LOC104414855 (protein TIME FOR COFFEE)
